A KEGG organism pathway
Organism: Pseudomonas mucidolens (Prokaryotes > Bacteria > other Gammaproteobacteria > Pseudomonas)
Projected from a reference pathway through KEGG orthologs, so not all of it need apply to this organism.

[Reaction sequence 1 (genes listed for only part of it)]
1. Acetyl-CoA + Oxaloacetate <=> Citrate. Citrate + CoA <=> Acetyl-CoA + H2O + Oxaloacetate (R00351, EC 2.3.3.1). Catalysed by citrate synthase: gltA (NCTC8068_03727).
2. Citrate <=> cis-Aconitate. Citrate <=> cis-Aconitate + H2O (R01325, EC 4.2.1.3). Catalysed by aconitate hydratase: acnA (NCTC8068_01659); aconitate hydratase 2 / 2-methylisocitrate dehydratase: acnB (NCTC8068_02755).
3. cis-Aconitate <=> Isocitrate. Isocitrate <=> cis-Aconitate + H2O (R01900, EC 4.2.1.3). Catalysed by aconitate hydratase: acnA; aconitate hydratase 2 / 2-methylisocitrate dehydratase: acnB.
4. Isocitrate => Glyoxylate. Isocitrate <=> Succinate + Glyoxylate (R00479, EC 4.1.3.1). Catalysed by isocitrate/methylisocitrate lyase: aceA (NCTC8068_03071).
5. Acetyl-CoA + Glyoxylate <=> (S)-Malate. (S)-Malate + CoA <=> Acetyl-CoA + H2O + Glyoxylate (R00472, EC 2.3.3.9). Catalysed by malate synthase: glcB (NCTC8068_04923).
6. (S)-Malate <=> Oxaloacetate. Reaction R00342. No gene is listed for this step.

[Further reactions]
- Acetyl-CoA => Acetoacetyl-CoA. 2 Acetyl-CoA <=> CoA + Acetoacetyl-CoA (R00238, EC 2.3.1.9). Catalysed by acetyl-CoA C-acetyltransferase: fadA_1 (NCTC8068_01503), thlA_1 (NCTC8068_02306), fadI2 (NCTC8068_02795), thlA_2 (NCTC8068_03229), fadI (NCTC8068_00640).
- (R)-3-Hydroxybutanoyl-CoA => Crotonoyl-CoA. (R)-3-Hydroxybutanoyl-CoA <=> Crotonoyl-CoA + H2O (R03027, EC 4.2.1.55). Catalysed by 3-hydroxybutyryl-CoA dehydratase: phaJ_2 (NCTC8068_04011).
- 2-Phosphoglycolate => Glycolate. 2-Phosphoglycolate + H2O <=> Glycolate + Orthophosphate (R01334, EC 3.1.3.18). Catalysed by phosphoglycolate phosphatase: ppaX_1 (NCTC8068_01453), gph_2 (NCTC8068_04835), NCTC8068_00046.
- Glycolate + Oxygen <=> Glyoxylate + Hydrogen peroxide (R00475, EC 1.1.3.15). Catalysed by glycolate dehydrogenase FAD-linked subunit: NCTC8068_03485; glycolate dehydrogenase FAD-binding subunit: glcE (NCTC8068_03484); glycolate dehydrogenase iron-sulfur subunit: lutA (NCTC8068_03483).
- Hydrogen peroxide => Oxygen. 2 Hydrogen peroxide <=> Oxygen + 2 H2O (R00009, EC 1.11.1.6). Catalysed by catalase: srpA (NCTC8068_03131), katB (NCTC8068_04563), katA (NCTC8068_04762), katE (NCTC8068_00069).
- Glycine => L-Serine. 5,10-Methylenetetrahydrofolate + Glycine + H2O <=> Tetrahydrofolate + L-Serine (R00945, EC 2.1.2.1). Catalysed by glycine hydroxymethyltransferase: glyA (NCTC8068_04556), glyA2 (NCTC8068_04947).
- Hydroxypyruvate => D-Glycerate. D-Glycerate + NAD+ <=> Hydroxypyruvate + NADH + H+ (R01388, EC 1.1.1.29, 1.1.1.81). Catalysed by glycerate dehydrogenase: hprA (NCTC8068_04389); glyoxylate/hydroxypyruvate/2-ketogluconate reductase: tkrA_2 (NCTC8068_04342).
- Hydroxypyruvate => D-Glycerate. D-Glycerate + NADP+ <=> Hydroxypyruvate + NADPH + H+ (R01392, EC 1.1.1.79, 1.1.1.81). Catalysed by glyoxylate/hydroxypyruvate/2-ketogluconate reductase: tkrA_2.
- Glycine => Ammonia. Glycine + Tetrahydrofolate + NAD+ <=> 5,10-Methylenetetrahydrofolate + Ammonia + CO2 + NADH + H+ (R01221, EC 1.4.1.27). Catalysed by glycine cleavage system P protein (glycine dehydrogenase): gcvP1 (NCTC8068_04064); dihydrolipoyl dehydrogenase: bkdC (NCTC8068_03204), lpdG (NCTC8068_03719); glycine cleavage system T protein (aminomethyltransferase): gcvT_1 (NCTC8068_04066), gcvT_2 (NCTC8068_05163); glycine cleavage system H protein: gcvH_1 (NCTC8068_04063), gcvH (NCTC8068_05162).
- Glyoxylate => 2-Hydroxy-3-oxopropanoate. 2 Glyoxylate <=> 2-Hydroxy-3-oxopropanoate + CO2 (R00013, EC 4.1.1.47). Catalysed by tartronate-semialdehyde synthase: gcl (NCTC8068_03740).
- Glycolaldehyde <=> Glycolate. Glycolaldehyde + NAD+ + H2O <=> Glycolate + NADH + H+ (R01333, EC 1.2.1.21). Catalysed by lactaldehyde dehydrogenase / glycolaldehyde dehydrogenase: aldA_2 (NCTC8068_02520).
- Glycolate <=> Glyoxylate. Glycolate + NADP+ <=> Glyoxylate + NADPH + H+ (R00465, EC 1.1.1.79). Catalysed by glyoxylate/hydroxypyruvate/2-ketogluconate reductase: tkrA_2.
- Glycolate => Glyoxylate. Glycolate + Acceptor <=> Glyoxylate + Reduced acceptor (R00476, EC 1.1.99.14). Catalysed by glycolate dehydrogenase FAD-linked subunit: NCTC8068_03485; glycolate dehydrogenase FAD-binding subunit: glcE; glycolate dehydrogenase iron-sulfur subunit: lutA.
- Glycolate <=> Glyoxylate. Glycolate + NAD+ <=> Glyoxylate + NADH + H+ (R00717, EC 1.1.1.29). Catalysed by glycerate dehydrogenase: hprA.
- L-Glutamate => L-Glutamine. ATP + L-Glutamate + Ammonia <=> ADP + Orthophosphate + L-Glutamine (R00253, EC 6.3.1.2). Catalysed by glutamine synthetase: puuA_1 (NCTC8068_01391), glnA_2 (NCTC8068_03217), puuA_2 (NCTC8068_03270), puuA_3 (NCTC8068_05141), puuA_4 (NCTC8068_05144), glnA_1 (NCTC8068_00355).
- Hydroxypyruvate <=> 2-Hydroxy-3-oxopropanoate (R01394, EC 5.3.1.22). Catalysed by hydroxypyruvate isomerase: hyi (NCTC8068_03741).
- D-Glycerate <=> 2-Hydroxy-3-oxopropanoate. D-Glycerate + NAD+ <=> 2-Hydroxy-3-oxopropanoate + NADH + H+ (R01745, EC 1.1.1.60). Catalysed by 2-hydroxy-3-oxopropionate reductase: glxR (NCTC8068_03742).
- D-Glycerate <=> 2-Hydroxy-3-oxopropanoate. D-Glycerate + NADP+ <=> 2-Hydroxy-3-oxopropanoate + NADPH + H+ (R01747, EC 1.1.1.60). Catalysed by 2-hydroxy-3-oxopropionate reductase: glxR.
- D-Glycerate => 2-Phospho-D-glycerate. D-Glycerate + ATP <=> 2-Phospho-D-glycerate + ADP (R08572, EC 2.7.1.165). Catalysed by glycerate 2-kinase: ttuD (NCTC8068_03743).
- Acetate => Acetyl-CoA. ATP + Acetate + CoA <=> AMP + Diphosphate + Acetyl-CoA (R00235, EC 6.2.1.1). Catalysed by acetyl-CoA synthetase: acs (NCTC8068_02304), acsA_1 (NCTC8068_03965), acsA_2 (NCTC8068_00782).
- 4-Hydroxy-2-oxoglutarate <=> Pyruvate + Glyoxylate (R00470, EC 4.1.3.42). Catalysed by 2-dehydro-3-deoxyphosphogluconate aldolase / (4S)-4-hydroxy-2-oxoglutarate aldolase: eda (NCTC8068_04015).
- N-Formylderivatives => Formate. Formamide + H2O <=> Formate + Ammonia (R00524, EC 3.5.1.49). Catalysed by formamidase: NCTC8068_04872.
- N-Formylderivatives => Formate. N-Formyl-L-glutamate + H2O <=> Formate + L-Glutamate (R00525, EC 3.5.1.68). Catalysed by N-formylglutamate deformylase: hutG (NCTC8068_00378).
- N-Formylderivatives => Formate. 10-Formyltetrahydrofolate + H2O <=> Formate + Tetrahydrofolate (R00944, EC 3.5.1.10). Catalysed by formyltetrahydrofolate deformylase: purU (NCTC8068_04110), purU2 (NCTC8068_04942).
- Ethylene glycol <=> Glycolaldehyde. Ethylene glycol + NAD+ <=> Glycolaldehyde + NADH + H+ (R01781, EC 1.1.1.-). Catalysed by glycolaldehyde reductase: gldA (NCTC8068_03387).
- N-Formylderivatives => Formate. L-Formylkynurenine + H2O <=> Formate + L-Kynurenine (R01959, EC 3.5.1.9). Catalysed by arylformamidase: kynB (NCTC8068_00685).

This pathway is Glyoxylate and dicarboxylate metabolism - Pseudomonas mucidolens.
KEGG pathway pmud00630
Class: Metabolism > Carbohydrate metabolism

[Modules complete in this genome]
- Glycine cleavage system (M00621)
